Propanoate degradation in Halopseudomonas bauzanensis

Class: Organic acid metabolism. Proteins placed by automatic annotation (unreviewed entries).

Member: aconitate hydratase (EC 4.2.1.3); 2-methylisocitrate dehydratase (EC 4.2.1.99). Genes: SAMN04487855_0206 (A0A1I4IU73)
  citrate = D-threo-isocitrate [RHEA:10336]
  (2S,3R)-3-hydroxybutane-1,2,3-tricarboxylate = 2-methyl-cis-aconitate + H2O [RHEA:17941]
Member: methylisocitrate lyase (EC 4.1.3.30). Genes: prpB (SAMN04487855_2305, A0A031MCL5)
  (2S,3R)-3-hydroxybutane-1,2,3-tricarboxylate = pyruvate + succinate [RHEA:16809]
